# Degradation of flavonoids - Pseudomonas hamedanensis
KEGG pathway phv00946
Organism: Pseudomonas hamedanensis (Prokaryotes > Bacteria > other Gammaproteobacteria > Pseudomonas)
Derived from the reference map by orthology, which does not show that the pathway is active here.
Only part of this genome's gene assignments is listed here.
Class: Metabolism > Biosynthesis of other secondary metabolites

Reactions
- Daidzin => Daidzein. Daidzin + H2O <=> Daidzein + beta-D-Glucose (R13051, EC 3.2.1.21). Catalysed by beta-glucosidase: bglX (HU739_011040).
- Genistin => Genistein. Genistin + H2O <=> Genistein + beta-D-Glucose (R13052, EC 3.2.1.21). Catalysed by beta-glucosidase: bglX.
- Isoquercitrin => Quercetin. Isoquercitrin + H2O <=> Quercetin + beta-D-Glucose (R13065, EC 3.2.1.21). Catalysed by beta-glucosidase: bglX.
- Naringenin 7-O-beta-D-glucoside => Naringenin. Naringenin 7-O-beta-D-glucoside + H2O <=> Naringenin + beta-D-Glucose (R13081, EC 3.2.1.21). Catalysed by beta-glucosidase: bglX.
